Organism: Lupinus albus
Source: MapMan bin assignment (PLAZA 5.0)

Genes assigned to this bin (1):
- Lalb_Chr25g0282731

MapMan bin: Photosynthesis > photophosphorylation > cytochrome b6/f complex > assembly > assembly factor (HCF153)
Identifier: 1.1.2.9.3
Parent bin: Photosynthesis > photophosphorylation > cytochrome b6/f complex > assembly
